Proteasome - Methanobacterium subterraneum
KEGG pathway msub03050
Organism: Methanobacterium subterraneum (Prokaryotes > Archaea > Methanobacteriota > Methanobacterium)
Projected from a reference pathway through KEGG orthologs, so not all of it need apply to this organism.
Class: Genetic Information Processing > Folding, sorting and degradation

Genes:
  BK009_00415: proteasome-activating nucleotidase [K03420]
  BK009_00695: proteasome endopeptidase complex, archaeal, alpha subunit [K03432; EC 3.4.25.1]
  BK009_07645: proteasome endopeptidase complex, archaeal, beta subunit [K03433; EC 3.4.25.1]
